Organism: Daucus carota
Source: MapMan bin assignment (PLAZA 5.0)

Genes assigned to this bin (2):
- DCAR_020094
- DCAR_020095

MapMan bin: Protein modification > methylation > glutamate O-carboxy-methyltransferase
Identifier: 18.10.1
Parent bin: Protein modification > methylation
